Exchange/demand reaction in Lachnospiraceae nov ERR1022480
Subsystem of AGORA2 Lachnospiraceae nov ERR1022480, a genome-scale metabolic model of Lachnospiraceae nov ERR1022480, version 2.01. It holds 111 reactions and 110 genes.
Reactions are grouped by the subsystem they have in other AGORA2 strains.

1. Demand for ATP, Cytosolic
   ATP + Water → ADP + proton + hydrogenphosphate  (cytoplasm)
   MetaNetX MNXR892

2. DNA replication
   → DNA replication  (cytoplasm)
   Genes: ERR1022480.contigs.RAST.CDS.2222 and ERR1022480.contigs.RAST.CDS.775 and unknown gene and ERR1022480.contigs.RAST.CDS.387 and ERR1022480.contigs.RAST.CDS.528 and ERR1022480.contigs.RAST.CDS.450 and unknown gene and ERR1022480.contigs.RAST.CDS.2893 and (ERR1022480.contigs.RAST.CDS.1031 or ERR1022480.contigs.RAST.CDS.532) and ERR1022480.contigs.RAST.CDS.68 and unknown gene and ERR1022480.contigs.RAST.CDS.487 and ERR1022480.contigs.RAST.CDS.2251 and (ERR1022480.contigs.RAST.CDS.1030 or ERR1022480.contigs.RAST.CDS.533) and (ERR1022480.contigs.RAST.CDS.498 or ERR1022480.contigs.RAST.CDS.943) and (ERR1022480.contigs.RAST.CDS.1614 or ERR1022480.contigs.RAST.CDS.790 or ERR1022480.contigs.RAST.CDS.126 or ERR1022480.contigs.RAST.CDS.1313 or ERR1022480.contigs.RAST.CDS.1823) and unknown gene and ERR1022480.contigs.RAST.CDS.1006 and ERR1022480.contigs.RAST.CDS.529 and ERR1022480.contigs.RAST.CDS.2494 and ERR1022480.contigs.RAST.CDS.2250 and ERR1022480.contigs.RAST.CDS.1376 and unknown gene

3. Protein biosynthesis
   → Protein biosynthesis  (cytoplasm)
   Genes: ERR1022480.contigs.RAST.CDS.964 and ERR1022480.contigs.RAST.CDS.2638 and ERR1022480.contigs.RAST.CDS.2670 and ERR1022480.contigs.RAST.CDS.2675 and ERR1022480.contigs.RAST.CDS.2235 and ERR1022480.contigs.RAST.CDS.2914 and ERR1022480.contigs.RAST.CDS.157 and ERR1022480.contigs.RAST.CDS.2640 and ERR1022480.contigs.RAST.CDS.2642 and ERR1022480.contigs.RAST.CDS.3061 and unknown gene and ERR1022480.contigs.RAST.CDS.575 and ERR1022480.contigs.RAST.CDS.2102 and ERR1022480.contigs.RAST.CDS.3079 and ERR1022480.contigs.RAST.CDS.2654 and ERR1022480.contigs.RAST.CDS.2649 and ERR1022480.contigs.RAST.CDS.2910 and ERR1022480.contigs.RAST.CDS.2651 and ERR1022480.contigs.RAST.CDS.518 and unknown gene and ERR1022480.contigs.RAST.CDS.2643 and ERR1022480.contigs.RAST.CDS.2171 and ERR1022480.contigs.RAST.CDS.1147 and ERR1022480.contigs.RAST.CDS.1965 and ERR1022480.contigs.RAST.CDS.208 and ERR1022480.contigs.RAST.CDS.2668 and ERR1022480.contigs.RAST.CDS.576 and ERR1022480.contigs.RAST.CDS.2635 and ERR1022480.contigs.RAST.CDS.2634 and ERR1022480.contigs.RAST.CDS.2647 and ERR1022480.contigs.RAST.CDS.497 and ERR1022480.contigs.RAST.CDS.206 and ERR1022480.contigs.RAST.CDS.722 and ERR1022480.contigs.RAST.CDS.942 and ERR1022480.contigs.RAST.CDS.2637 and ERR1022480.contigs.RAST.CDS.2646 and ERR1022480.contigs.RAST.CDS.2636 and ERR1022480.contigs.RAST.CDS.2641 and ERR1022480.contigs.RAST.CDS.445 and ERR1022480.contigs.RAST.CDS.2223 and ERR1022480.contigs.RAST.CDS.873 and ERR1022480.contigs.RAST.CDS.2652 and ERR1022480.contigs.RAST.CDS.499 and ERR1022480.contigs.RAST.CDS.2852 and unknown gene and ERR1022480.contigs.RAST.CDS.720 and ERR1022480.contigs.RAST.CDS.2645 and ERR1022480.contigs.RAST.CDS.71 and unknown gene and ERR1022480.contigs.RAST.CDS.2650 and ERR1022480.contigs.RAST.CDS.207 and ERR1022480.contigs.RAST.CDS.2447 and ERR1022480.contigs.RAST.CDS.2718 and ERR1022480.contigs.RAST.CDS.1691 and ERR1022480.contigs.RAST.CDS.156 and ERR1022480.contigs.RAST.CDS.2644 and ERR1022480.contigs.RAST.CDS.1374 and ERR1022480.contigs.RAST.CDS.323 and ERR1022480.contigs.RAST.CDS.858 and ERR1022480.contigs.RAST.CDS.527 and ERR1022480.contigs.RAST.CDS.1742 and ERR1022480.contigs.RAST.CDS.1917 and ERR1022480.contigs.RAST.CDS.1143 and ERR1022480.contigs.RAST.CDS.468 and unknown gene and ERR1022480.contigs.RAST.CDS.1690 and ERR1022480.contigs.RAST.CDS.1928 and ERR1022480.contigs.RAST.CDS.2648 and ERR1022480.contigs.RAST.CDS.3078 and ERR1022480.contigs.RAST.CDS.2667 and (ERR1022480.contigs.RAST.CDS.1655 or ERR1022480.contigs.RAST.CDS.2459) and ERR1022480.contigs.RAST.CDS.2674 and ERR1022480.contigs.RAST.CDS.1484 and ERR1022480.contigs.RAST.CDS.2666 and ERR1022480.contigs.RAST.CDS.2639 and ERR1022480.contigs.RAST.CDS.2653 and (ERR1022480.contigs.RAST.CDS.927 or ERR1022480.contigs.RAST.CDS.1894)

4. RNA transcription
   → RNA transcription  (cytoplasm)
   Genes: ERR1022480.contigs.RAST.CDS.2669 and (ERR1022480.contigs.RAST.CDS.787 or ERR1022480.contigs.RAST.CDS.486 or ERR1022480.contigs.RAST.CDS.488) and unknown genes and ERR1022480.contigs.RAST.CDS.3041 and ERR1022480.contigs.RAST.CDS.1693 and unknown gene and ERR1022480.contigs.RAST.CDS.2913 and ERR1022480.contigs.RAST.CDS.385 and ERR1022480.contigs.RAST.CDS.526 and unknown gene and ERR1022480.contigs.RAST.CDS.1692 and ERR1022480.contigs.RAST.CDS.2495

Boundary reactions, cytoplasm, leaves the system: 4-Hydroxy-benzyl alcohol; 5-deoxyribose; Hydroquinone; Biotin.

Boundary reactions, cytoplasm, both ways: 4,5-dihydroxy-2,3-pentanedione; Produced biomass; Peptidoglycan polymer (n-1 subunits).

Boundary reactions, extracellular, both ways: meso-2,6-Diaminoheptanedioate; Acetate; N-acetyl-D-glucosamine; L-alanine; L-alanyl-L-aspartate; L-alanyl-L-glutamine; L-alanyl-L-glutamate; L-alanylglycine; L-alanyl-L-histidine; L-alanyl-L-leucine; L-alanyl-L-threonine; L-arabinose; Arbutin; L-arginine; L-asparagine; Biotin; calcium(2+); Cadmium; L-cysteinylglycine; Chloride; Carbon dioxide; Co2+; chromate; Cu2+; 2-deoxy-D-ribose; Ethanol; Fe2+; Fe3+; Folate; Formate; D-Fructose; D-Galactose; galactitol; D-Glucosamine; D-glucose; L-glutamine; L-glutamate; Glycyl-L-asparagine; Glycyl-L-aspartate; Glycerol; Gly-Cys; Glycyl-L-glutamine; Glycyl-L-glutamate; Glycylleucine; Glycyl-L-methionine; Glycylphenylalanine; Glycylproline; Glycyl-L-tyrosine; proton; Water; Hg2+; Hypoxanthine; L-isoleucine; potassium; L-lactate; L-leucine; Maltose; D-Mannose; Melibiose; D-Methionine; L-methionine; L-methionyl-L-alanine; L-methionine-R-sulfoxide; L-Methionine Sulfoxide; magnesium; Mn2+; D-Mannitol; Molybdate; Menaquinone 7; Sodium; Ammonium; NMN; O2; octadecanoate (n-C18:0); Ornithine; Lead; L-phenylalanine; Protoheme; hydrogenphosphate; (R)-Pantothenate; L-proline; Putrescine; Ubiquinone-8; D-ribose; Salicin; D-glucitol; L-serine; Siroheme; sulfate; Spermidine; Succinate; Sucrose; Thiamin; Trehalose; L-tyrosine; uracil; L-valine; Xanthine; aldehydo-D-xylose; Zinc.

Genes: ERR1022480.contigs.RAST.CDS.2222, ERR1022480.contigs.RAST.CDS.775, ERR1022480.contigs.RAST.CDS.387, ERR1022480.contigs.RAST.CDS.528, ERR1022480.contigs.RAST.CDS.450, ERR1022480.contigs.RAST.CDS.2893, ERR1022480.contigs.RAST.CDS.1031, ERR1022480.contigs.RAST.CDS.532, ERR1022480.contigs.RAST.CDS.68, ERR1022480.contigs.RAST.CDS.487, ERR1022480.contigs.RAST.CDS.2251, ERR1022480.contigs.RAST.CDS.1030, ERR1022480.contigs.RAST.CDS.533, ERR1022480.contigs.RAST.CDS.498, ERR1022480.contigs.RAST.CDS.943, ERR1022480.contigs.RAST.CDS.1614, ERR1022480.contigs.RAST.CDS.790, ERR1022480.contigs.RAST.CDS.126, ERR1022480.contigs.RAST.CDS.1313, ERR1022480.contigs.RAST.CDS.1823, ERR1022480.contigs.RAST.CDS.1006, ERR1022480.contigs.RAST.CDS.529, ERR1022480.contigs.RAST.CDS.2494, ERR1022480.contigs.RAST.CDS.2250, ERR1022480.contigs.RAST.CDS.1376, ERR1022480.contigs.RAST.CDS.964, ERR1022480.contigs.RAST.CDS.2638, ERR1022480.contigs.RAST.CDS.2670, ERR1022480.contigs.RAST.CDS.2675, ERR1022480.contigs.RAST.CDS.2235, ERR1022480.contigs.RAST.CDS.2914, ERR1022480.contigs.RAST.CDS.157, ERR1022480.contigs.RAST.CDS.2640, ERR1022480.contigs.RAST.CDS.2642, ERR1022480.contigs.RAST.CDS.3061, ERR1022480.contigs.RAST.CDS.575, ERR1022480.contigs.RAST.CDS.2102, ERR1022480.contigs.RAST.CDS.3079, ERR1022480.contigs.RAST.CDS.2654, ERR1022480.contigs.RAST.CDS.2649, ERR1022480.contigs.RAST.CDS.2910, ERR1022480.contigs.RAST.CDS.2651, ERR1022480.contigs.RAST.CDS.518, ERR1022480.contigs.RAST.CDS.2643, ERR1022480.contigs.RAST.CDS.2171, ERR1022480.contigs.RAST.CDS.1147, ERR1022480.contigs.RAST.CDS.1965, ERR1022480.contigs.RAST.CDS.208, ERR1022480.contigs.RAST.CDS.2668, ERR1022480.contigs.RAST.CDS.576, ERR1022480.contigs.RAST.CDS.2635, ERR1022480.contigs.RAST.CDS.2634, ERR1022480.contigs.RAST.CDS.2647, ERR1022480.contigs.RAST.CDS.497, ERR1022480.contigs.RAST.CDS.206, ERR1022480.contigs.RAST.CDS.722, ERR1022480.contigs.RAST.CDS.942, ERR1022480.contigs.RAST.CDS.2637, ERR1022480.contigs.RAST.CDS.2646, ERR1022480.contigs.RAST.CDS.2636, ERR1022480.contigs.RAST.CDS.2641, ERR1022480.contigs.RAST.CDS.445, ERR1022480.contigs.RAST.CDS.2223, ERR1022480.contigs.RAST.CDS.873, ERR1022480.contigs.RAST.CDS.2652, ERR1022480.contigs.RAST.CDS.499, ERR1022480.contigs.RAST.CDS.2852, ERR1022480.contigs.RAST.CDS.720, ERR1022480.contigs.RAST.CDS.2645, ERR1022480.contigs.RAST.CDS.71, ERR1022480.contigs.RAST.CDS.2650, ERR1022480.contigs.RAST.CDS.207, ERR1022480.contigs.RAST.CDS.2447, ERR1022480.contigs.RAST.CDS.2718, ERR1022480.contigs.RAST.CDS.1691, ERR1022480.contigs.RAST.CDS.156, ERR1022480.contigs.RAST.CDS.2644, ERR1022480.contigs.RAST.CDS.1374, ERR1022480.contigs.RAST.CDS.323, ERR1022480.contigs.RAST.CDS.858, ERR1022480.contigs.RAST.CDS.527, ERR1022480.contigs.RAST.CDS.1742, ERR1022480.contigs.RAST.CDS.1917, ERR1022480.contigs.RAST.CDS.1143, ERR1022480.contigs.RAST.CDS.468, ERR1022480.contigs.RAST.CDS.1690, ERR1022480.contigs.RAST.CDS.1928, ERR1022480.contigs.RAST.CDS.2648, ERR1022480.contigs.RAST.CDS.3078, ERR1022480.contigs.RAST.CDS.2667, ERR1022480.contigs.RAST.CDS.1655, ERR1022480.contigs.RAST.CDS.2459, ERR1022480.contigs.RAST.CDS.2674, ERR1022480.contigs.RAST.CDS.1484, ERR1022480.contigs.RAST.CDS.2666, ERR1022480.contigs.RAST.CDS.2639, ERR1022480.contigs.RAST.CDS.2653, ERR1022480.contigs.RAST.CDS.927, ERR1022480.contigs.RAST.CDS.1894, ERR1022480.contigs.RAST.CDS.2669, ERR1022480.contigs.RAST.CDS.787, ERR1022480.contigs.RAST.CDS.486, ERR1022480.contigs.RAST.CDS.488, ERR1022480.contigs.RAST.CDS.3041, ERR1022480.contigs.RAST.CDS.1693, ERR1022480.contigs.RAST.CDS.2913, ERR1022480.contigs.RAST.CDS.385, ERR1022480.contigs.RAST.CDS.526, ERR1022480.contigs.RAST.CDS.1692, ERR1022480.contigs.RAST.CDS.2495